# Amino acid metabolism > amino acid degradation > arginine > cyanase (CYN)

Organism: Marchantia polymorpha
Source: MapMan bin assignment (MapMan store resource 538)

Genes assigned to this bin (1):
- mapoly0080s0009

Identifier: 4.6.1.4
Parent bin: Amino acid metabolism > amino acid degradation > arginine
